One subsystem of 754.3 (emmamglass/Bacterial_Pathogens_GENRE_Database), a genome-scale metabolic model of Pasteurella dagmatis: 18 reactions and 20 genes.
The model file names no subsystems; reactions are grouped by the subsystem or pathway that their identifiers have in BiGG, VMH, KEGG or MetaCyc, so a group may be only a fragment of its pathway.
The model names genes by KEGG entries, such as clap:NCTC11466_01257. These are probably homologs, not this organism's own genes.

reaction | equation | compartment | EC | gene rule | PMID
Shikimate 5-Dehydrogenase | Shikimate + NADP ⇌ 3-Dehydroshikimate + NADPH + H+ | cytosol | 1.1.1.25, 1.1.1.282 | pdag:4362423_01608 | -
3-DEHYDROQUINATE-DEHYDRATASE-RXN | 5-Dehydroquinate ⇌ H2O + 3-Dehydroshikimate | cytosol | 4.2.1.10 | pdag:4362423_01238 | -
ATP:shikimate 3-phosphotransferase | ATP + Shikimate ⇌ 3-phosphoshikimate + ADP + H+ | cytosol | 2.7.1.71 | pdag:4362423_02083 | -
3-Phosphoshikimate 1-Carboxyvinyltransferase | Phosphoenolpyruvate + 3-phosphoshikimate → 5-O--1-Carboxyvinyl-3-phosphoshikimate + Phosphate | cytosol | 2.5.1.19 | pdag:4362423_01129 | -
Chorismate Synthase | 5-O--1-Carboxyvinyl-3-phosphoshikimate → Phosphate + Chorismate | cytosol | 4.2.3.5 | clap:NCTC11466_01257 or pdag:4362423_00494 | -
ANS | L-Glutamine + Chorismate → Pyruvate + L-Glutamate + H+ + Anthranilate | cytosol | 4.1.3.27 | pdag:4362423_00806 or pdag:4362423_00805 | -
ANPRT | Anthranilate + PRPP → PPi + H+ + N-5-phosphoribosyl-anthranilate | cytosol | 2.4.2.18 | pdag:4362423_00807 or daa:AKL17_1428 | -
Pra Isomerase | N-5-phosphoribosyl-anthranilate ⇌ 1-(2-carboxyphenylamino)-1-deoxyribulose 5-phosphate | cytosol | 5.3.1.24 | pdag:4362423_00808 | -
1-(2-Carboxyphenylamino)-1-deoxy-D-ribulose-5-phosphate | 1-(2-carboxyphenylamino)-1-deoxyribulose 5-phosphate + H+ → Indoleglycerol phosphate + H2O + CO2 | cytosol | 4.1.1.48 | pdag:4362423_00808 | -
(1S,2R)-1-C-(Indol-3-Yl)Glycerol 3-Phosphate D-Glyceraldehyde-3-Phosphate-Lyase | Indoleglycerol phosphate ⇌ Glyceraldehyde3-phosphate + indol | cytosol | 4.1.2.8, 4.2.1.20 | pdag:4362423_00810 or pdag:4362423_00811 | -
L-Serine hydro-lyase (adding indoleglycerol-phosphate) | L-Serine + indol → H2O + L-Tryptophan | cytosol | 4.2.1.122, 4.2.1.20 | pdag:4362423_00810 or pdag:4362423_00811 | -
Chorismate Pyruvate-Lyase (Amino-Accepting; Anthranilate-Forming) | NH3 + Chorismate → H2O + Pyruvate + H+ + Anthranilate | cytosol | 4.1.3.27 | pdag:4362423_00806 or pdag:4362423_00805 | -
Chorismate Mutase | Chorismate → Prephenate | cytosol | 5.4.99.5 | pdag:4362423_01205 or pdag:4362423_00718 | -
Prephenate Dehydratase | Prephenate + H+ → H2O + CO2 + Phenylpyruvate | cytosol | 4.2.1.51, 4.2.1.91 | pdag:4362423_01205 or rdp:RD2015_2469 or klw:DA718_06690 | -
Prephenate Dehydrogenase | NAD + Prephenate → NADH + CO2 + p-hydroxyphenylpyruvate | cytosol | 1.3.1.12 | pdag:4362423_00718 | -
L-Arogenate hydro-lyase (decarboxylating) | Pretyrosine + H+ → H2O + CO2 + L-Phenylalanine | cytosol | 4.2.1.51, 4.2.1.91 | pdag:4362423_01205 or rdp:RD2015_2469 or klw:DA718_06690 | -
Dahpsyn-Rxn.N | H2O + Phosphoenolpyruvate + D-Erythrose4-phosphate → DAHP + Phosphate | cytosol | 2.5.1.54, 4.1.2.15 | pdag:4362423_00717 or pdag:4362423_00909 | -
3-Dehydroquinate-Synthase-Rxn.D | DAHP → Phosphate + 5-Dehydroquinate | cytosol | 4.2.3.4 | pdag:4362423_02084 | -

Subsystem: Phenylalanine, tyrosine and tryptophan biosynthesis